IMP biosynthesis via de novo pathway in Hanseniaspora valbyensis NRRL Y-1626

Class: Purine metabolism. Proteins placed by automatic annotation (unreviewed entries).

Sub-pathway: 5-amino-1-(5-phospho-D-ribosyl)imidazole from N(2)-formyl-N(1)-(5-phospho-D-ribosyl)glycinamide
Step 1 of 2: phosphoribosylformylglycinamidine synthase (EC 6.3.5.3). Genes: HANVADRAFT_51590 (A0A1B7THQ3)
  N(2)-formyl-N(1)-(5-phospho-beta-D-ribosyl)glycinamide + L-glutamine + ATP + H2O = 2-formamido-N(1)-(5-O-phospho-beta-D-ribosyl)acetamidine + L-glutamate + ADP + phosphate + H(+) [RHEA:17129]
Step 2 of 2: phosphoribosylformylglycinamidine cyclo-ligase (EC 6.3.3.1). Genes: HANVADRAFT_56431 (A0A1B7TCM8)
  2-formamido-N(1)-(5-O-phospho-beta-D-ribosyl)acetamidine + ATP = 5-amino-1-(5-phospho-beta-D-ribosyl)imidazole + ADP + phosphate + H(+) [RHEA:23032]

Sub-pathway: 5-amino-1-(5-phospho-D-ribosyl)imidazole-4-carboxylate from 5-amino-1-(5-phospho-D-ribosyl)imidazole (carboxylase route)
Step 1 of 1: phosphoribosylaminoimidazole carboxylase (EC 4.1.1.21). Genes: HANVADRAFT_54261 (A0A1B7T803)
  5-amino-1-(5-phospho-D-ribosyl)imidazole-4-carboxylate + H(+) = 5-amino-1-(5-phospho-beta-D-ribosyl)imidazole + CO2 [RHEA:10792]

Sub-pathway: 5-amino-1-(5-phospho-D-ribosyl)imidazole-4-carboxamide from 5-amino-1-(5-phospho-D-ribosyl)imidazole-4-carboxylate
Step 2 of 2: adenylosuccinate lyase (EC 4.3.2.2). Genes: HANVADRAFT_52392 (A0A1B7TF49)
  N(6)-(1,2-dicarboxyethyl)-AMP = fumarate + AMP [RHEA:16853]
  (2S)-2-[5-amino-1-(5-phospho-beta-D-ribosyl)imidazole-4-carboxamido]succinate = 5-amino-1-(5-phospho-beta-D-ribosyl)imidazole-4-carboxamide + fumarate [RHEA:23920]

Sub-pathway: IMP from 5-formamido-1-(5-phospho-D-ribosyl)imidazole-4-carboxamide
Step 1 of 1: IMP cyclohydrolase (EC 3.5.4.10); phosphoribosylaminoimidazolecarboxamide formyltransferase (EC 2.1.2.3). Genes: HANVADRAFT_51172 (A0A1B7TJ07)
  IMP + H2O = 5-formamido-1-(5-phospho-D-ribosyl)imidazole-4-carboxamide [RHEA:18445]
  (6R)-10-formyltetrahydrofolate + 5-amino-1-(5-phospho-beta-D-ribosyl)imidazole-4-carboxamide = 5-formamido-1-(5-phospho-D-ribosyl)imidazole-4-carboxamide + (6S)-5,6,7,8-tetrahydrofolate [RHEA:22192]

Sub-pathway: N(1)-(5-phospho-D-ribosyl)glycinamide from 5-phospho-alpha-D-ribose 1-diphosphate
Step 1 of 2: amidophosphoribosyltransferase (EC 2.4.2.14). Genes: HANVADRAFT_22616 (A0A1B7TGN4)
  5-phospho-beta-D-ribosylamine + L-glutamate + diphosphate = 5-phospho-alpha-D-ribose 1-diphosphate + L-glutamine + H2O [RHEA:14905]

Not placed at a step:
Other members. Genes: HANVADRAFT_40307 (A0A1B7TCQ6), HANVADRAFT_51696 (A0A1B7TI40)
